Porphyrin metabolism - Hoeflea sp. IMCC20628
KEGG pathway hoe00860
Organism: Hoeflea sp. IMCC20628 (Prokaryotes > Bacteria > Alphaproteobacteria > Hoeflea)
The steps and any description are KEGG's general ones. This genome's genes are matched to them by orthology.
Class: Metabolism > Metabolism of cofactors and vitamins

Porphyrins are a group of chemical compounds with the backbone ring structure consisting of four linked pyrrole units. Metal complexes of porphyrins, as well as those of corrinoids with the one-carbon shorter ring structure, play important biological roles. They include iron-containing heme, magnesium-containing chlorophyll, nickel-containing coenzyme F430 and cobalt-containing cobamide (such as vitamin B12 coenzyme) as shown in this map.

[Cobalamin biosynthesis, anaerobic, uroporphyrinogen III => sirohydrochlorin => cobyrinate a,c-diamide (module M00924, partly present)]
Step 1: Uroporphyrinogen III => Precorrin 2. 2 S-Adenosyl-L-methionine + Uroporphyrinogen III <=> 2 S-Adenosyl-L-homocysteine + Precorrin 2 (R03194, EC 2.1.1.107). Catalysed by uroporphyrin-III C-methyltransferase / precorrin-2 dehydrogenase / sirohydrochlorin ferrochelatase: IMCC20628_01984; uroporphyrin-III C-methyltransferase: IMCC20628_01067.
Step 2: Precorrin 2 => Sirohydrochlorin. Precorrin 2 + NAD+ <=> Sirohydrochlorin + NADH + H+ (R03947, EC 1.3.1.76). Catalysed by uroporphyrin-III C-methyltransferase / precorrin-2 dehydrogenase / sirohydrochlorin ferrochelatase: IMCC20628_01984.
Step 3: Sirohydrochlorin => Cobalt-sirohydrochlorin. Sirohydrochlorin + Cobalt ion <=> Cobalt-sirohydrochlorin + 2 H+ (R05807, EC 4.99.1.3). Catalysed by sirohydrochlorin cobaltochelatase: IMCC20628_01058.
Step 4: Cobalt-sirohydrochlorin => Cobalt-factor III. Cobalt-sirohydrochlorin + S-Adenosyl-L-methionine <=> Cobalt-factor III + S-Adenosyl-L-homocysteine (R05808, EC 2.1.1.151). Catalysed by precorrin-2/cobalt-factor-2 C20-methyltransferase: IMCC20628_01061.
Step 5: Cobalt-factor III => Cobalt-precorrin 4. S-Adenosyl-L-methionine + Cobalt-factor III + Reduced acceptor <=> S-Adenosyl-L-homocysteine + Cobalt-precorrin 4 + Acceptor (R11580, EC 2.1.1.272). Catalysed by cobalt-precorrin 5A hydrolase / cobalt-factor III methyltransferase / precorrin-3B C17-methyltransferase: IMCC20628_01062.
Step 6: Cobalt-precorrin 4 => Cobalt-precorrin 5A. Cobalt-precorrin 4 + S-Adenosyl-L-methionine <=> Cobalt-precorrin 5A + S-Adenosyl-L-homocysteine (R05810, EC 2.1.1.271). Catalysed by precorrin-4/cobalt-precorrin-4 C11-methyltransferase: IMCC20628_01063.
Step 7: Cobalt-precorrin 5A => Cobalt-precorrin 5B. Cobalt-precorrin 5A + H2O <=> Cobalt-precorrin 5B + Acetaldehyde (R07772, EC 3.7.1.12). Catalysed by cobalt-precorrin 5A hydrolase / cobalt-factor III methyltransferase / precorrin-3B C17-methyltransferase: IMCC20628_01062.
Step 8: Cobalt-precorrin 5B => Cobalt-precorrin 6. Cobalt-precorrin 5B + S-Adenosyl-L-methionine <=> Cobalt-precorrin 6 + S-Adenosyl-L-homocysteine (R07773, EC 2.1.1.195). Catalysed by cobalt-precorrin-5B (C1)-methyltransferase: IMCC20628_01066.
Step 9: Cobalt-precorrin 6 => Cobalt-dihydro-precorrin 6. Cobalt-precorrin 6 + NADH + H+ <=> Cobalt-dihydro-precorrin 6 + NAD+ (R05812, EC 1.3.1.106). Catalysed by precorrin-6A/cobalt-precorrin-6A reductase: IMCC20628_01065.
Step 10: Cobalt-dihydro-precorrin 6 => Cobalt-precorrin 7. Cobalt-dihydro-precorrin 6 + S-Adenosyl-L-methionine <=> Cobalt-precorrin 7 + S-Adenosyl-L-homocysteine + CO2 (R07774, EC 2.1.1.196). Catalysed by precorrin-6B C5,15-methyltransferase / cobalt-precorrin-6B C5,C15-methyltransferase: IMCC20628_01060.
Step 11: Cobalt-precorrin 7 => Cobalt-precorrin 8. Cobalt-precorrin 7 + S-Adenosyl-L-methionine <=> Cobalt-precorrin 8 + S-Adenosyl-L-homocysteine (R07775, EC 2.1.1.289). Catalysed by precorrin-6B C5,15-methyltransferase / cobalt-precorrin-6B C5,C15-methyltransferase: IMCC20628_01060.
Step 12: Cobalt-precorrin 8 <=> Cobyrinate (R05814, EC 5.4.99.60). Catalysed by precorrin-8X/cobalt-precorrin-8 methylmutase: IMCC20628_01059.
Step 13: Cobyrinate => Cob(II)yrinate a,c diamide. Cobyrinate + 2 L-Glutamine + 2 ATP + 2 H2O <=> Cob(II)yrinate a,c diamide + 2 L-Glutamate + 2 ADP + 2 Orthophosphate (R05815, EC 6.3.5.11). Catalysed by cobyrinic acid a,c-diamide synthase: IMCC20628_01068.

[Heme biosynthesis, plants and bacteria, glutamate => heme (module M00121, partly present)]
Step 1: L-Glutamate => L-Glutamyl-tRNA(Glu). tRNA(Glu) + L-Glutamate + ATP <=> L-Glutamyl-tRNA(Glu) + Diphosphate + AMP (R05578, EC 6.1.1.17). Catalysed by glutamyl-tRNA synthetase: IMCC20628_00282.
Step 2: L-Glutamyl-tRNA(Glu) => (S)-4-Amino-5-oxopentanoate. Reaction R04109. No gene is listed for this step.
Step 3: (S)-4-Amino-5-oxopentanoate => 5-Aminolevulinate. Reaction R02272. No gene is listed for this step.
Step 4: 5-Aminolevulinate => Porphobilinogen. 2 5-Aminolevulinate <=> Porphobilinogen + 2 H2O (R00036, EC 4.2.1.24). Catalysed by porphobilinogen synthase: IMCC20628_02386.
Step 5: Porphobilinogen => Hydroxymethylbilane. 4 Porphobilinogen + H2O <=> Hydroxymethylbilane + 4 Ammonia (R00084, EC 2.5.1.61). Catalysed by hydroxymethylbilane synthase: IMCC20628_04298.
Step 6: Hydroxymethylbilane => Uroporphyrinogen III. Hydroxymethylbilane <=> Uroporphyrinogen III + H2O (R03165, EC 4.2.1.75). Catalysed by uroporphyrinogen-III synthase: IMCC20628_04299.
Step 7: Uroporphyrinogen III => Coproporphyrinogen III. Uroporphyrinogen III <=> Coproporphyrinogen III + 4 CO2 (R03197, EC 4.1.1.37). Catalysed by uroporphyrinogen decarboxylase: IMCC20628_04228.
Step 8: Coproporphyrinogen III => Protoporphyrinogen IX. Coproporphyrinogen III + Oxygen <=> Protoporphyrinogen IX + 2 CO2 + 2 H2O (R03220, EC 1.3.3.3). Catalysed by coproporphyrinogen III oxidase: IMCC20628_00670. Alternatively: Coproporphyrinogen III + 2 S-Adenosyl-L-methionine <=> Protoporphyrinogen IX + 2 CO2 + 2 L-Methionine + 2 5'-Deoxyadenosine (R06895, EC 1.3.98.3). Catalysed by oxygen-independent coproporphyrinogen III oxidase: IMCC20628_01078.
Step 9: Protoporphyrinogen IX => Protoporphyrin. Protoporphyrinogen IX + 3 Quinone <=> Protoporphyrin + 3 Hydroquinone (R09489, EC 1.3.5.3). Catalysed by menaquinone-dependent protoporphyrinogen oxidase: IMCC20628_02196. Alternatively: Protoporphyrinogen IX + 3 Acceptor <=> Protoporphyrin + 3 Reduced acceptor (R12605, EC 1.3.99.-). Catalysed by protoporphyrinogen IX oxidase: IMCC20628_04229.
Step 10: Protoporphyrin => Heme. Protoporphyrin + Fe2+ <=> Heme + 2 H+ (R00310, EC 4.98.1.1). Catalysed by protoporphyrin/coproporphyrin ferrochelatase: IMCC20628_00375.

[Cobalamin biosynthesis, cobyrinate a,c-diamide => cobalamin (module M00122, partly present)]
Step 1: Cob(II)yrinate a,c diamide => Adenosyl cobyrinate a,c diamide. 2 ATP + 2 Cob(II)yrinate a,c diamide + [Reduced NADPH---hemoprotein reductase] <=> 2 Triphosphate + 2 Adenosyl cobyrinate a,c diamide + [Oxidized NADPH---hemoprotein reductase] (R12184, EC 2.5.1.17). Catalysed by cob(I)alamin adenosyltransferase: IMCC20628_04579; cob(I)alamin adenosyltransferase: IMCC20628_01051.
Step 2: Adenosyl cobyrinate a,c diamide => Adenosyl cobyrinate hexaamide. Adenosyl cobyrinate a,c diamide + 4 L-Glutamine + 4 ATP + 4 H2O <=> Adenosyl cobyrinate hexaamide + 4 L-Glutamate + 4 Orthophosphate + 4 ADP (R05225, EC 6.3.5.10). Catalysed by adenosylcobyric acid synthase: IMCC20628_01043.
Step 3: Adenosyl cobyrinate hexaamide => Adenosyl cobinamide. ATP + Adenosyl cobyrinate hexaamide + (R)-1-Aminopropan-2-ol <=> ADP + Orthophosphate + Adenosyl cobinamide (R07302, EC 6.3.1.10). Catalysed by cobalamin biosynthesis protein CobC: IMCC20628_01069; adenosylcobinamide-phosphate synthase: IMCC20628_01070.
Step 4: Adenosyl cobinamide => Adenosyl cobinamide phosphate. Adenosyl cobinamide + ATP <=> Adenosyl cobinamide phosphate + ADP (R05221, EC 2.7.1.156). Catalysed by adenosylcobinamide kinase / adenosylcobinamide-phosphate guanylyltransferase: IMCC20628_01047. Alternatively: Adenosyl cobinamide + GTP <=> Adenosyl cobinamide phosphate + GDP (R06558, EC 2.7.1.156). Catalysed by adenosylcobinamide kinase / adenosylcobinamide-phosphate guanylyltransferase: IMCC20628_01047.
Alternative to steps 3-4: Adenosyl cobyrinate hexaamide => Adenosyl cobinamide phosphate. Adenosyl cobyrinate hexaamide + D-1-Aminopropan-2-ol O-phosphate + ATP <=> Adenosyl cobinamide phosphate + ADP + Orthophosphate (R06529, EC 6.3.1.10). Catalysed by cobalamin biosynthesis protein CobC: IMCC20628_01069; adenosylcobinamide-phosphate synthase: IMCC20628_01070.
Step 5: Adenosyl cobinamide phosphate => Adenosine-GDP-cobinamide. Adenosyl cobinamide phosphate + GTP <=> Adenosine-GDP-cobinamide + Diphosphate (R05222, EC 2.7.7.62). Catalysed by adenosylcobinamide kinase / adenosylcobinamide-phosphate guanylyltransferase: IMCC20628_01047.
Step 6: New starting compound: Dimethylbenzimidazole => N1-(5-Phospho-alpha-D-ribosyl)-5,6-dimethylbenzimidazole. Nicotinate D-ribonucleotide + Dimethylbenzimidazole <=> Nicotinate + N1-(5-Phospho-alpha-D-ribosyl)-5,6-dimethylbenzimidazole + H+ (R04148, EC 2.4.2.21). Catalysed by nicotinate-nucleotide--dimethylbenzimidazole phosphoribosyltransferase: IMCC20628_01426.
Step 7: N1-(5-Phospho-alpha-D-ribosyl)-5,6-dimethylbenzimidazole => alpha-Ribazole. Reaction R04594. No gene is listed for this step.
Step 8: Adenosine-GDP-cobinamide + alpha-Ribazole => Cobamide coenzyme. Cobamide coenzyme + GMP <=> Adenosine-GDP-cobinamide + alpha-Ribazole (R05223, EC 2.7.8.26). Catalysed by adenosylcobinamide-GDP ribazoletransferase: IMCC20628_01425.

[Cobalamin biosynthesis, aerobic, uroporphyrinogen III => precorrin 2 => cobyrinate a,c-diamide (module M00925, partly present)]
Step 1: Uroporphyrinogen III => Precorrin 2. Reaction R03194 (IMCC20628_01984, IMCC20628_01067), as in step 1 of module M00924.
Step 2: Precorrin 2 => Precorrin 3A. S-Adenosyl-L-methionine + Precorrin 2 <=> S-Adenosyl-L-homocysteine + Precorrin 3A + H+ (R03948, EC 2.1.1.130). Catalysed by precorrin-2/cobalt-factor-2 C20-methyltransferase: IMCC20628_01061.
Step 3: Precorrin 3A => Precorrin 3B. Reaction R05217. No gene is listed for this step.
Step 4: Precorrin 3B => Precorrin 4. S-Adenosyl-L-methionine + Precorrin 3B <=> S-Adenosyl-L-homocysteine + Precorrin 4 (R05180, EC 2.1.1.131). Catalysed by cobalt-precorrin 5A hydrolase / cobalt-factor III methyltransferase / precorrin-3B C17-methyltransferase: IMCC20628_01062.
Step 5: Precorrin 4 => Precorrin 5. S-Adenosyl-L-methionine + Precorrin 4 <=> S-Adenosyl-L-homocysteine + Precorrin 5 (R05181, EC 2.1.1.133). Catalysed by precorrin-4/cobalt-precorrin-4 C11-methyltransferase: IMCC20628_01063.
Step 6: Precorrin 5 => Precorrin 6X. Reaction R05219. No gene is listed for this step.
Step 7: Precorrin 6X => Precorrin 6Y. Precorrin 6Y + NADP+ <=> Precorrin 6X + NADPH + H+ (R05150, EC 1.3.1.54). Catalysed by precorrin-6A/cobalt-precorrin-6A reductase: IMCC20628_01065.
Step 8: Precorrin 6Y => Precorrin 8X. 2 S-Adenosyl-L-methionine + Precorrin 6Y <=> 2 S-Adenosyl-L-homocysteine + Precorrin 8X + CO2 (R05149, EC 2.1.1.132). Catalysed by precorrin-6B C5,15-methyltransferase / cobalt-precorrin-6B C5,C15-methyltransferase: IMCC20628_01060.
Step 9: Precorrin 8X <=> Hydrogenobyrinate (R05177, EC 5.4.99.61). Catalysed by precorrin-8X/cobalt-precorrin-8 methylmutase: IMCC20628_01059.
Step 10: Hydrogenobyrinate => Hydrogenobyrinate a,c diamide. Hydrogenobyrinate + 2 L-Glutamine + 2 ATP + 2 H2O <=> Hydrogenobyrinate a,c diamide + 2 Orthophosphate + 2 L-Glutamate + 2 ADP (R05224, EC 6.3.5.9). Catalysed by cobyrinic acid a,c-diamide synthase: IMCC20628_01068.
Step 11: Hydrogenobyrinate a,c diamide => Cob(II)yrinate a,c diamide. Hydrogenobyrinate a,c diamide + Cobalt ion + ATP + H2O <=> Cob(II)yrinate a,c diamide + Orthophosphate + ADP + H+ (R05227, EC 6.6.1.2). Catalysed by cobaltochelatase CobN: IMCC20628_01049; cobaltochelatase CobS: IMCC20628_04546; cobaltochelatase CobT: IMCC20628_04547.

[Further reactions]
Coproporphyrin III => Fe-coproporphyrin III. Fe-coproporphyrin III + 2 H+ <=> Coproporphyrin III + Fe2+ (R11329, EC 4.99.1.9). Catalysed by protoporphyrin/coproporphyrin ferrochelatase: IMCC20628_00375.
Glycine => 5-Aminolevulinate. Succinyl-CoA + Glycine <=> 5-Aminolevulinate + CoA + CO2 (R00830, EC 2.3.1.37). Catalysed by 5-aminolevulinate synthase: IMCC20628_02054.
Sirohydrochlorin => Siroheme. Siroheme + 2 H+ <=> Fe2+ + Sirohydrochlorin (R02864, EC 4.99.1.4). Catalysed by uroporphyrin-III C-methyltransferase / precorrin-2 dehydrogenase / sirohydrochlorin ferrochelatase: IMCC20628_01984.
Cob(II)yrinate a,c diamide => Cob(I)yrinate a,c diamide. 2 Cob(II)yrinate a,c diamide + Reduced FMN <=> 2 Cob(I)yrinate a,c diamide + FMN + 2 H+ (R05218, EC 1.16.8.-). Catalysed by cob(II)yrinic acid a,c-diamide reductase: IMCC20628_01617.
Cob(I)yrinate a,c diamide => Adenosyl cobyrinate a,c diamide. Cob(I)yrinate a,c diamide + ATP <=> Adenosyl cobyrinate a,c diamide + Triphosphate (R05220, EC 2.5.1.17). Catalysed by cob(I)alamin adenosyltransferase: IMCC20628_04579; cob(I)alamin adenosyltransferase: IMCC20628_01051.
Uroporphyrinogen I => Coproporphyrinogen I. Uroporphyrinogen I <=> Coproporphyrinogen I + 4 CO2 (R04972, EC 4.1.1.37). Catalysed by uroporphyrinogen decarboxylase: IMCC20628_04228.
Fe2+ => Fe3+. Oxygen + 4 Fe2+ + 4 H+ <=> 4 Fe3+ + 2 H2O (R00078, EC 1.16.3.1). Catalysed by bacterioferritin: IMCC20628_01125, IMCC20628_03501.
Heme => Heme O. Heme + H2O + trans,trans-Farnesyl diphosphate <=> Heme O + Diphosphate (R07411, EC 2.5.1.141). Catalysed by heme o synthase: IMCC20628_02790.
Heme O => Heme A. Heme O + H2O + 2 Acceptor <=> Heme A + 2 Reduced acceptor (R07412, EC 1.17.99.9). Catalysed by heme a synthase: IMCC20628_02348.
Heme => Biliverdin-IX-delta + Fe2+. Heme + 3 Reduced acceptor + 3 Oxygen <=> Biliverdin-IX-delta + CO + Fe2+ + 3 Acceptor + 3 H2O (R11816, EC 1.14.99.58). Catalysed by heme oxygenase (biliverdin-IX-beta and delta-forming): IMCC20628_00596.
Heme => Biliverdin-IX-beta + Fe2+. Heme + 3 Reduced acceptor + 3 Oxygen <=> Biliverdin-IX-beta + CO + Fe2+ + 3 Acceptor + 3 H2O (R11817, EC 1.14.99.58). Catalysed by heme oxygenase (biliverdin-IX-beta and delta-forming): IMCC20628_00596.
Cob(I)alamin => Cobamide coenzyme. ATP + Cob(I)alamin <=> Triphosphate + Cobamide coenzyme (R01492, EC 2.5.1.17). Catalysed by cob(I)alamin adenosyltransferase: IMCC20628_04579; cob(I)alamin adenosyltransferase: IMCC20628_01051.
Cobinamide => Adenosyl cobinamide. ATP + Cobinamide <=> Triphosphate + Adenosyl cobinamide (R07268, EC 2.5.1.17). Catalysed by cob(I)alamin adenosyltransferase: IMCC20628_04579; cob(I)alamin adenosyltransferase: IMCC20628_01051.

[Compounds on the reference map, across all species]
L-Glutamate; Heme; Glycine; L-Threonine; Cobamide coenzyme; 5-Aminolevulinate; Bilirubin; Biliverdin; Cytochrome c; Cob(II)alamin; Siroheme; Cob(I)alamin; Porphobilinogen; Aquacob(III)alamin; Hydroxymethylbilane; Uroporphyrinogen III; Protoporphyrinogen IX; Hemoglobin; Chlorophyllide; Protoporphyrin; Precorrin 2; Uroporphyrin III; 4,5-Dioxopentanoate; Cyanocobalamin; Protochlorophyllide; L-Glutamyl-tRNA(Glu); Transferrin[Fe(II)]2; Dimethylbenzimidazole; Transferrin[Fe(III)]2; (R)-1-Aminopropan-2-ol; Coproporphyrinogen III; Aminoimidazole ribotide; Magnesium protoporphyrin; (S)-4-Amino-5-oxopentanoate; D-1-Aminopropan-2-ol O-phosphate; Magnesium protoporphyrin monomethyl ester; N1-(5-Phospho-alpha-D-ribosyl)-5,6-dimethylbenzimidazole; Chlorophyll a; Chlorophyll b; Uroporphyrinogen I; Uroporphyrin I; Coproporphyrinogen I; Coproporphyrin I; Coproporphyrin III; Precorrin 3A; Cobyrinate; Cobinamide; alpha-Ribazole; Coenzyme F430; Sirohydrochlorin; Apoferritin; Apotransferrin; Oxyhemoglobin; Myoglobin; Cytochrome a; Catalase; Peroxidase; (3Z)-Phycocyanobilin; Bilirubin beta-diglucuronide; L-Urobilinogen; I-Urobilinogen; D-Urobilinogen; L-Urobilin; Urobilin; D-Urobilin; Pheophytin a; Bacteriopheophytin; (3Z)-Phycoerythrobilin; (3Z)-Phytochromobilin; Precorrin 6Y; Precorrin 6X; Hydrogenobyrinate; Precorrin 3B; Precorrin 4; Precorrin 8X; Precorrin 5; Hydrogenobyrinate a,c diamide; Cob(II)yrinate a,c diamide; Cob(I)yrinate a,c diamide; Adenosyl cobyrinate a,c diamide; Adenosyl cobyrinate hexaamide; Adenosyl cobinamide; Adenosyl cobinamide phosphate; Adenosine-GDP-cobinamide; Bacteriochlorophyll a; Bacteriochlorophyll b; Cobalt-sirohydrochlorin; Cobalt-precorrin 4; Cobalt-precorrin 6; Cobalt-dihydro-precorrin 6; Cobalt-precorrin 8; 15,16-Dihydrobiliverdin; 13(1)-Hydroxy-magnesium-protoporphyrin IX 13-monomethyl ester; 13(1)-Oxo-magnesium-protoporphyrin IX 13-monomethyl ester; Divinylprotochlorophyllide; Divinyl chlorophyllide a; Divinylchlorophyll a; Zn-Bacteriochlorophyll a; L-Threonine O-3-phosphate; Fe2+; Fe3+; Heme A; Heme O; Cobalt-precorrin 5A; Cobalt-precorrin 5B; Cobalt-precorrin 7; 7(1)-Hydroxychlorophyllide a; Chlorophyllide b; Cobalt-factor III; Pheophorbide a; Red chlorophyll catabolite; Pyropheophorbide a; Primary fluorescent chlorophyll catabolite; 7(1)-Hydroxychlorophyll a; 3-Vinylbacteriochlorophyllide a; 3-Hydroxyethylbacteriochlorophyllide a; 3-Hydroxyethylchlorophyllide a; Bacteriochlorophyllide a; Bacteriochlorophyllide b; 8-Ethyl-12-methyl-3-vinylbacteriochlorophyllide d; Bacteriochlorophyllide d; Bacteriochlorophyllide c; Bacteriochlorophyll d; Bacteriochlorophyll c; Ferritin; 5-Oxo-delta-bilirubin; Geranylgeranyl bacteriochlorophyllide a; Fe-coproporphyrin III; 8,12-Diethyl-3-vinylbacteriochlorophyllide d; 12-Ethyl-8-propyl-3-vinylbacteriochlorophyllide d; 12-Ethyl-8-isobutyl-3-vinylbacteriochlorophyllide d; 8-Ethyl-12-methylbacteriochlorophyllide d; 8,12-Diethylbacteriochlorophyllide d; 12-Ethyl-8-propylbacteriochlorophyllide d; 12-Ethyl-8-isobutylbacteriochlorophyllide d; Geranylgeranyl bacteriochlorophyllide b; Nickel-sirohydrochlorin; Nickel-sirohydrochlorin a,c-diamide; 15,17(3)-Seco-F430-17(3)-acid; Bacteriochlorophyllide e; Biliverdin-IX-delta; Biliverdin-IX-beta; 5-Hydroxybenzimidazole; 12,18-Didecarboxysiroheme; Dihydro-heme d1; Heme d1; 5-Methoxybenzimidazole; 5-Methoxy-6-methylbenzimidazole

[Related pathways]
Purine metabolism; Alanine, aspartate and glutamate metabolism; Glycine, serine and threonine metabolism; Riboflavin metabolism
